A KEGG organism pathway
Organism: Sphingobacterium cellulitidis (Prokaryotes > Bacteria > Bacteroidota > Sphingobacterium)
The steps and any description are KEGG's general ones. This genome's genes are matched to them by orthology.
Only part of this genome's gene assignments is listed here.

[Reactions]
L-Aspartate => 4-Phospho-L-aspartate. ATP + L-Aspartate <=> ADP + 4-Phospho-L-aspartate (R00480, EC 2.7.2.4). Catalysed by bifunctional aspartokinase / homoserine dehydrogenase 1: thrA (ACF3OC_04115).
Sulfate => Adenylyl sulfate. ATP + Sulfate <=> Diphosphate + Adenylyl sulfate (R00529, EC 2.7.7.4). Catalysed by sulfate adenylyltransferase subunit 2: cysD (ACF3OC_10315).
(2S,4S)-4-Hydroxy-2,3,4,5-tetrahydrodipicolinate => 2,3,4,5-Tetrahydrodipicolinate. 2,3,4,5-Tetrahydrodipicolinate + NAD+ + H2O <=> (2S,4S)-4-Hydroxy-2,3,4,5-tetrahydrodipicolinate + NADH + H+ (R04198, EC 1.17.1.8). Catalysed by 4-hydroxy-tetrahydrodipicolinate reductase: dapB (ACF3OC_01365).
(2S,4S)-4-Hydroxy-2,3,4,5-tetrahydrodipicolinate => 2,3,4,5-Tetrahydrodipicolinate. 2,3,4,5-Tetrahydrodipicolinate + NADP+ + H2O <=> (2S,4S)-4-Hydroxy-2,3,4,5-tetrahydrodipicolinate + NADPH + H+ (R04199, EC 1.17.1.8). Catalysed by 4-hydroxy-tetrahydrodipicolinate reductase: dapB.

The pathway described above: Monobactam biosynthesis - Sphingobacterium cellulitidis
KEGG pathway scel00261
Class: Metabolism > Biosynthesis of other secondary metabolites
